Organism: Vanilla planifolia
Source: MapMan bin assignment (PLAZA 5.0)

ERF1-eRF3 aberrant detection complex (1):
HPP92_016191

SMG1C kinase complex (5):
HPP92_005443, HPP92_012733, HPP92_012734, HPP92_012817, HPP92_025769

Effector (2):
HPP92_014871, HPP92_014919

Co-effector (1):
HPP92_017237

Co-effector (2):
HPP92_004463, HPP92_004491

Effector (2):
HPP92_023797, HPP92_002978

MapMan bin: Protein biosynthesis > mRNA quality control > NMD Nonsense-Mediated Decay
Identifier: 17.3.2
Parent bin: Protein biosynthesis > mRNA quality control
Child terms with annotated genes: Protein biosynthesis > mRNA quality control > NMD Nonsense-Mediated Decay > eRF1-eRF3 aberrant mRNA detection complex (1); Protein biosynthesis > mRNA quality control > NMD Nonsense-Mediated Decay > SMG1C protein kinase complex (5); Protein biosynthesis > mRNA quality control > NMD Nonsense-Mediated Decay > effector protein (UPF1) (2); Protein biosynthesis > mRNA quality control > NMD Nonsense-Mediated Decay > co-effector protein (UPF2) (1); Protein biosynthesis > mRNA quality control > NMD Nonsense-Mediated Decay > co-effector protein (UPF3) (2); Protein biosynthesis > mRNA quality control > NMD Nonsense-Mediated Decay > effector protein (SMG7) (2)
